MapMan bin: Photosynthesis > photophosphorylation > ATP synthase complex > peripheral CF1 subcomplex > subunit alpha
Species: Chondrus crispus
Database: MapMan bin assignment (Mercator4 X4, Ensembl Plants 39)
Identifier: 1.1.9.2.1
Parent bin: Photosynthesis > photophosphorylation > ATP synthase complex > peripheral CF1 subcomplex

Genes assigned to this bin (1):
- atpA (ATP synthase CF1 alpha chain)
